A KEGG organism pathway
Organism: Cajanus cajan (pigeon pea) (Eukaryotes > Plants > Eudicots > Pea family)
The steps and any description are KEGG's general ones. This genome's genes are matched to them by orthology.

## Reaction sequence 1 (genes listed for only part of it)
1. L-Methionine => S-Adenosyl-L-methionine. Orthophosphate + Diphosphate + S-Adenosyl-L-methionine <=> ATP + L-Methionine + H2O (R00177, EC 2.5.1.6). Catalysed by S-adenosylmethionine synthetase: 109788308, MAT3 (109792056), 109796585, 109796681, 109796779, 109805762, MTO3 (109808462), 109808944.
2. S-Adenosyl-L-methionine => S-Adenosylmethioninamine. S-Adenosyl-L-methionine + H+ <=> S-Adenosylmethioninamine + CO2 (R00178, EC 4.1.1.50). Catalysed by S-adenosylmethionine decarboxylase: 109791274, BUD2 (109795188), 109803526, 109809289.
3. S-Adenosylmethioninamine => 5'-Methylthioadenosine. S-Adenosylmethioninamine + Putrescine <=> 5'-Methylthioadenosine + Spermidine (R01920, EC 2.5.1.16). Catalysed by spermidine synthase: SPDS3 (109797457), 109800281, 109808954, 109809064, 109819327.
4. 5'-Methylthioadenosine => 5-Methylthio-D-ribose. 5'-Methylthioadenosine + H2O <=> Adenine + 5-Methylthio-D-ribose (R01401, EC 3.2.2.16). Catalysed by 5'-methylthioadenosine nucleosidase: 109801994, MTN1 (109801996).
5. 5-Methylthio-D-ribose => S-Methyl-5-thio-D-ribose 1-phosphate. ATP + 5-Methylthio-D-ribose <=> ADP + S-Methyl-5-thio-D-ribose 1-phosphate (R04143, EC 2.7.1.100). Catalysed by 5-methylthioribose kinase: MTK (109790684), 109816469.
6. S-Methyl-5-thio-D-ribose 1-phosphate <=> S-Methyl-5-thio-D-ribulose 1-phosphate (R04420, EC 5.3.1.23). Catalysed by methylthioribose-1-phosphate isomerase: 109817466.
7. S-Methyl-5-thio-D-ribulose 1-phosphate => 2,3-Diketo-5-methylthiopentyl-1-phosphate. S-Methyl-5-thio-D-ribulose 1-phosphate <=> 2,3-Diketo-5-methylthiopentyl-1-phosphate + H2O (R07392, EC 4.2.1.109). Catalysed by methylthioribulose 1-phosphate dehydratase / enolase-phosphatase E1: 109805886, 109812913.
8. 2,3-Diketo-5-methylthiopentyl-1-phosphate => 2-Hydroxy-3-keto-5-methylthiopentenyl-1-phosphate. Reaction R07393. No gene is listed for this step.
9. 2-Hydroxy-3-keto-5-methylthiopentenyl-1-phosphate => 1,2-Dihydroxy-5-(methylthio)pent-1-en-3-one. Reaction R07394. No gene is listed for this step.
* Alternative to steps 8-9: 2,3-Diketo-5-methylthiopentyl-1-phosphate => 1,2-Dihydroxy-5-(methylthio)pent-1-en-3-one. 2,3-Diketo-5-methylthiopentyl-1-phosphate + H2O <=> 1,2-Dihydroxy-5-(methylthio)pent-1-en-3-one + Orthophosphate (R07395, EC 3.1.3.77). Catalysed by methylthioribulose 1-phosphate dehydratase / enolase-phosphatase E1: 109805886, 109812913.
10. 1,2-Dihydroxy-5-(methylthio)pent-1-en-3-one => 4-Methylthio-2-oxobutanoic acid. 1,2-Dihydroxy-5-(methylthio)pent-1-en-3-one + Oxygen <=> 4-Methylthio-2-oxobutanoic acid + Formate (R07364, EC 1.13.11.54). Catalysed by 1,2-dihydroxy-3-keto-5-methylthiopentene dioxygenase: ARD4 (109806351), 109815770.
11. 4-Methylthio-2-oxobutanoic acid => L-Methionine. 4-Methylthio-2-oxobutanoic acid + L-Glutamate <=> L-Methionine + 2-Oxoglutarate (R07396, EC 2.6.1.5). Catalysed by tyrosine aminotransferase: 109788742, 109810381, 109817239. Alternatively: L-Glutamine + 4-Methylthio-2-oxobutanoic acid <=> 2-Oxoglutaramate + L-Methionine (R12507, EC 2.6.1.117). Catalysed by L-glutamine---4-(methylsulfanyl)-2-oxobutanoate aminotransferase: 109809304, 109817949.

## Reaction sequence 2 (genes listed for only part of it)
1. L-Aspartate => 4-Phospho-L-aspartate. ATP + L-Aspartate <=> ADP + 4-Phospho-L-aspartate (R00480, EC 2.7.2.4). Catalysed by aspartate kinase: 109814628; bifunctional aspartokinase / homoserine dehydrogenase 1: 109807745, 109807968.
2. 4-Phospho-L-aspartate => L-Aspartate 4-semialdehyde. L-Aspartate 4-semialdehyde + Orthophosphate + NADP+ <=> 4-Phospho-L-aspartate + NADPH + H+ (R02291, EC 1.2.1.11). Catalysed by aspartate-semialdehyde dehydrogenase: 109803603.
3. L-Aspartate 4-semialdehyde <=> L-Homoserine. L-Homoserine + NAD+ <=> L-Aspartate 4-semialdehyde + NADH + H+ (R01773, EC 1.1.1.3). Catalysed by bifunctional aspartokinase / homoserine dehydrogenase 1: 109807745, 109807968. Alternatively: L-Homoserine + NADP+ <=> L-Aspartate 4-semialdehyde + NADPH + H+ (R01775, EC 1.1.1.3). Catalysed by bifunctional aspartokinase / homoserine dehydrogenase 1: 109807745, 109807968.
4. L-Homoserine <=> O-Succinyl-L-homoserine. Reaction R01777. No gene is listed for this step.
5. O-Succinyl-L-homoserine => L-Cystathionine. Reaction R03260. No gene is listed for this step.
6. From the product of step 3: L-Homoserine => O-Phospho-L-homoserine. ATP + L-Homoserine <=> ADP + O-Phospho-L-homoserine (R01771, EC 2.7.1.39). Catalysed by homoserine kinase: 109819277.
7. O-Phospho-L-homoserine => L-Cystathionine. O-Phospho-L-homoserine + L-Cysteine <=> L-Cystathionine + Orthophosphate (R13363, EC 2.5.1.160). Catalysed by plant cystathionine gamma-synthase: MTO1 (109802197).
8. L-Cystathionine => L-Homocysteine. L-Cystathionine + H2O <=> L-Homocysteine + Ammonia + Pyruvate (R01286, EC 4.4.1.13). Catalysed by cysteine-S-conjugate beta-lyase: CBL (109815629).
9. L-Homocysteine => L-Methionine. 5-Methyltetrahydropteroyltri-L-glutamate + L-Homocysteine <=> Tetrahydropteroyltri-L-glutamate + L-Methionine (R04405, EC 2.1.1.14). Catalysed by 5-methyltetrahydropteroyltriglutamate--homocysteine methyltransferase: 109805702, 109808534, 109819184.

## Reaction sequence 3
1. L-Methionine => S-Adenosyl-L-methionine. Reaction R00177 (109788308, MAT3, 109796585, 109796681, 109796779, 109805762, MTO3, 109808944), as in step 1 of reaction sequence 1.
2. S-Adenosyl-L-methionine => 1-Aminocyclopropane-1-carboxylate. S-Adenosyl-L-methionine <=> 1-Aminocyclopropane-1-carboxylate + 5'-Methylthioadenosine (R00179, EC 4.4.1.14). Catalysed by 1-aminocyclopropane-1-carboxylate synthase: 109792173, 109796318, 109799665, 109810552, 109818867; 1-aminocyclopropane-1-carboxylate synthase 1/2/6: 109799512, 109800648, 109803088, ACS6 (109805792).
3. 1-Aminocyclopropane-1-carboxylate => Ethylene. 1-Aminocyclopropane-1-carboxylate + Ascorbate + Oxygen <=> Ethylene + Cyanide ion + Dehydroascorbate + CO2 + 2 H2O (R07214, EC 1.14.17.4). Catalysed by aminocyclopropanecarboxylate oxidase: EFE (109793755), 109797540, 109799389, 109803578, 109804404, 109808078, 109817071, 109817981, 109818885.

## Reaction sequence 4
1. L-Serine <=> O-Acetyl-L-serine. L-Serine + Acetyl-CoA <=> O-Acetyl-L-serine + CoA (R00586, EC 2.3.1.30). Catalysed by serine O-acetyltransferase: 109788142, 109788323, 109798522, 109800881, SERAT1;1 (109808317).
2. O-Acetyl-L-serine + Hydrogen sulfide => L-Cysteine. O-Acetyl-L-serine + Hydrogen sulfide <=> L-Cysteine + Acetate (R00897, EC 2.5.1.47). Catalysed by cysteine synthase: 109787939, 109792315, 109792332, 109792795, 109794291, 109803639, 109808446, 109815582; L-3-cyanoalanine synthase/ cysteine synthase: CYSC1 (109802499).

## Reaction sequence 5 (genes listed for only part of it)
1. L-Methionine => S-Adenosyl-L-methionine. Reaction R00177 (109788308, MAT3, 109796585, 109796681, 109796779, 109805762, MTO3, 109808944), as in step 1 of reaction sequence 1.
2. S-Adenosyl-L-methionine => S-Adenosyl-L-homocysteine. S-Adenosyl-L-methionine + DNA cytosine <=> S-Adenosyl-L-homocysteine + 5-Methylcytosine in DNA (R04858, EC 2.1.1.37). Catalysed by DNA (cytosine-5)-methyltransferase 1: CMT1 (109800177), 109803924, 109808733, 109818501; DNA (cytosine-5)-methyltransferase 3: 109796175.
3. S-Adenosyl-L-homocysteine => L-Homocysteine. S-Adenosyl-L-homocysteine + H2O <=> Adenosine + L-Homocysteine (R00192, EC 3.13.2.1). Catalysed by adenosylhomocysteinase: 109807320, 109807882.
4. L-Serine + L-Homocysteine => L-Cystathionine. Reaction R01290. No gene is listed for this step.

## Further reactions
* L-Methionine => Methanethiol. L-Methionine + H2O <=> Methanethiol + Ammonia + 2-Oxobutanoate (R00654, EC 4.4.1.11). Catalysed by methionine-gamma-lyase: 109790676, 109794388.
* L-Methionine => 4-Methylthio-2-oxobutanoic acid. L-Methionine + Indolepyruvate <=> 4-Methylthio-2-oxobutanoic acid + L-Tryptophan (R12055, EC 2.6.1.-). Catalysed by aromatic aminotransferase: 109805483.
* S-Adenosyl-L-methionine => Nicotianamine + 5'-Methylthioadenosine. 3 S-Adenosyl-L-methionine <=> 3 5'-Methylthioadenosine + Nicotianamine (R00075, EC 2.5.1.43). Catalysed by nicotianamine synthase: 109790589, NAS4 (109797885), 109806164.
* 1,2-Dihydroxy-5-(methylthio)pent-1-en-3-one => 3-(Methylthio)propanoate. 1,2-Dihydroxy-5-(methylthio)pent-1-en-3-one + Oxygen <=> 3-(Methylthio)propanoate + Formate + CO (R07363, EC 1.13.11.53). Catalysed by 1,2-dihydroxy-3-keto-5-methylthiopentene dioxygenase: ARD4, 109815770.
* L-Homocysteine => L-Methionine. S-Methyl-L-methionine + L-Homocysteine <=> 2 L-Methionine (R11063, EC 2.1.1.10). Catalysed by homocysteine S-methyltransferase: HMT-1 (109791432), 109815852, 109816129.
* 2-Oxobutanoate <=> (S)-2-Aminobutanoate. (S)-2-Aminobutanoate + 2-Oxoglutarate <=> 2-Oxobutanoate + L-Glutamate (R10991, EC 2.6.1.42). Catalysed by branched-chain amino acid aminotransferase: 109792171, 109797063, 109808771, 109809718, 109809943.
* (S)-2-Aminobutanoate => gamma-L-Glutamyl-L-2-aminobutyrate. ATP + L-Glutamate + (S)-2-Aminobutanoate <=> ADP + Orthophosphate + gamma-L-Glutamyl-L-2-aminobutyrate (R10993, EC 6.3.2.2). Catalysed by glutamate---cysteine ligase: 109789082, GSH1 (109800112), 109801602.
* gamma-L-Glutamyl-L-2-aminobutyrate => Ophthalmate. ATP + gamma-L-Glutamyl-L-2-aminobutyrate + Glycine <=> ADP + Orthophosphate + Ophthalmate (R10994, EC 6.3.2.3). Catalysed by glutathione synthase: 109796437, 109797327, 109797450, 109816165.
* 2-Oxobutanoate <=> (S)-2-Aminobutanoate. L-Alanine + 2-Oxobutanoate <=> Pyruvate + (S)-2-Aminobutanoate (R10992, EC 2.6.1.44). Catalysed by alanine-glyoxylate transaminase / (R)-3-amino-2-methylpropionate-pyruvate transaminase: 109813650, 109816349, 109816350.
* L-Cysteine <=> Pyruvate. L-Cysteine + H2O <=> Hydrogen sulfide + Pyruvate + Ammonia (R00782, EC 4.4.1.13, 4.4.1.28). Catalysed by cysteine-S-conjugate beta-lyase: CBL; L-cysteine desulfhydrase: 109794318, 109797560, LCD (109807724).
* 3-Sulfino-L-alanine => 3-Sulfinylpyruvate. 3-Sulfino-L-alanine + 2-Oxoglutarate <=> 3-Sulfinylpyruvate + L-Glutamate (R02619, EC 2.6.1.1). Catalysed by aspartate aminotransferase, chloroplastic: ASP5 (109815346); aspartate aminotransferase, cytoplasmic: ASP3 (109800915); aspartate aminotransferase, mitochondrial: ASP1 (109799344), 109814125.
* Mercaptopyruvate => 3-Mercaptolactate. 3-Mercaptolactate + NAD+ <=> Mercaptopyruvate + NADH + H+ (R03104, EC 1.1.1.27). Catalysed by L-lactate dehydrogenase: 109801439, 109808619.
* Mercaptopyruvate => Pyruvate. Mercaptopyruvate + Thioredoxin <=> Hydrogen sulfide + Pyruvate + Thioredoxin disulfide (R03105, EC 2.8.1.2). Catalysed by thiosulfate/3-mercaptopyruvate sulfurtransferase: MST1 (109818810).
* L-Cysteine <=> Mercaptopyruvate. L-Cysteine + 2-Oxoglutarate <=> Mercaptopyruvate + Glutamate (R00896, EC 2.6.1.1). Catalysed by aspartate aminotransferase, chloroplastic: ASP5; aspartate aminotransferase, cytoplasmic: ASP3; aspartate aminotransferase, mitochondrial: ASP1, 109814125.
* L-Cysteate <=> 3-Sulfopyruvate. L-Cysteate + 2-Oxoglutarate <=> 3-Sulfopyruvate + L-Glutamate (R02433, EC 2.6.1.1). Catalysed by aspartate aminotransferase, chloroplastic: ASP5; aspartate aminotransferase, cytoplasmic: ASP3; aspartate aminotransferase, mitochondrial: ASP1, 109814125.
* D-Cysteine => Pyruvate. D-Cysteine + H2O <=> Hydrogen sulfide + Ammonia + Pyruvate (R01874, EC 4.4.1.15). Catalysed by D-cysteine desulfhydrase: 109799338, D-CDES (109799609).
* L-Cystine => Thiocysteine. L-Cystine + H2O <=> Pyruvate + Ammonia + Thiocysteine (R02408, EC 4.4.1.13). Catalysed by cysteine-S-conjugate beta-lyase: CBL.
* O-Phospho-L-serine <=> 3-Phosphonooxypyruvate. O-Phospho-L-serine + 2-Oxoglutarate <=> 3-Phosphonooxypyruvate + L-Glutamate (R04173, EC 2.6.1.52). Catalysed by phosphoserine aminotransferase: 109798642, 109801192.
* 3-Phosphonooxypyruvate <=> 3-Phospho-D-glycerate. 3-Phospho-D-glycerate + NAD+ <=> 3-Phosphonooxypyruvate + NADH + H+ (R01513, EC 1.1.1.95). Catalysed by D-3-phosphoglycerate dehydrogenase / 2-oxoglutarate reductase: 109795032, 109807040, 109812684.
* O-Phospho-L-serine => L-Cysteine. O-Phospho-L-serine + Hydrogen sulfide <=> L-Cysteine + Orthophosphate (R07274, EC 2.5.1.47). Catalysed by cysteine synthase: 109787939, 109792315, 109792332, 109792795, 109794291, 109803639, 109808446, 109815582.
* O-Acetyl-L-serine => S-Sulfo-L-cysteine. O-Acetyl-L-serine + Thiosulfate <=> S-Sulfo-L-cysteine + Acetate (R03132, EC 2.5.1.144). Catalysed by S-sulfo-L-cysteine synthase (O-acetyl-L-serine-dependent): 109802057.
* (2R)-3-Sulfolactate <=> 3-Sulfopyruvate. (2R)-3-Sulfolactate + NAD+ <=> 3-Sulfopyruvate + NADH + H+ (R07136, EC 1.1.1.37). Catalysed by malate dehydrogenase: 109788860, 109805010; malate dehydrogenase: 109801047, MMDH1 (109805832), MDH (109809274), 109809827.

## Compounds on the reference map, across all species
S-Adenosyl-L-methionine; S-Adenosyl-L-homocysteine; Pyruvate; L-Alanine; L-Aspartate; Glutathione; Sulfate; L-Serine; L-Methionine; Sulfite; L-Cysteine; 2-Oxobutanoate; L-Homocysteine; 5'-Methylthioadenosine; 3-Phospho-D-glycerate; L-Homoserine; Hydrogen sulfide; Methanethiol; L-Aspartate 4-semialdehyde; L-Cystine; L-Cysteate; 3-Sulfino-L-alanine; D-Cysteine; Mercaptopyruvate; O-Acetyl-L-serine; O-Phospho-L-serine; O-Acetyl-L-homoserine; O-Phospho-L-homoserine; O-Succinyl-L-homoserine; S-Adenosylmethioninamine; 4-Methylthio-2-oxobutanoic acid; 1-Aminocyclopropane-1-carboxylate; L-Homocystine; Thiocysteine; Dehydroalanine; L-Cystathionine; (S)-2-Aminobutanoate; L-Methionine S-oxide; 4-Phospho-L-aspartate; 5-Methylthio-D-ribose; N-Formylmethionine; 3-Phosphonooxypyruvate; S-Inosyl-L-homocysteine; S-Ribosyl-L-homocysteine; S-Methyl-5-thio-D-ribose 1-phosphate; S-Methyl-5-thio-D-ribulose 1-phosphate; Nicotianamine; Aminoacyl-L-methionine; S-Glutathionyl-L-cysteine; 3-Sulfinylpyruvate; 3-Sulfopyruvate; 3-Mercaptolactate; S-Sulfo-L-cysteine; Ethylene; 3-(Methylthio)propanoate; Sulfur dioxide; 1-Deoxy-D-xylulose 5-phosphate; HSO3-; (S)-3-Sulfolactate; (2R)-3-Sulfolactate; 1,2-Dihydroxy-5-(methylthio)pent-1-en-3-one; 2,3-Diketo-5-methylthiopentyl-1-phosphate; 2-Hydroxy-3-keto-5-methylthiopentenyl-1-phosphate; N-Acyl-L-homoserine lactone; 5'-S-Methyl-5'-thioinosine; gamma-L-Glutamyl-L-2-aminobutyrate; Ophthalmate; S-Methyl-1-thio-D-xylulose 5-phosphate

This pathway is Cysteine and methionine metabolism - Cajanus cajan (pigeon pea).
KEGG pathway ccaj00270
Class: Metabolism > Amino acid metabolism

Cysteine and methionine are sulfur-containing amino acids. Cysteine is synthesized from serine through different pathways in different organism groups. In bacteria and plants, cysteine is converted from serine (via acetylserine) by transfer of hydrogen sulfide. In animals, methionine-derived homocysteine is used as sulfur source and its condensation product with serine (cystathionine) is converted to cysteine. Cysteine is metabolized to pyruvate in multiple routes. Methionine is an essential amino acid, which animals cannot synthesize. In bacteria and plants, methionine is synthesized from aspartate. S-Adenosylmethionine (SAM), synthesized from methionine and ATP, is a methyl group donor in many important transfer reactions including DNA methylation for regulation of gene expression. SAM may also be used to regenerate methionine in the methionine salvage pathway.

## Modules complete in this genome
* Cysteine biosynthesis, serine => cysteine (M00021)
* Ethylene biosynthesis, methionine => ethylene (M00368)
* Methionine salvage pathway (M00034)
* Methionine biosynthesis, aspartate => homoserine => methionine (M00017)

## Related pathways
* Glycolysis / Gluconeogenesis; Alanine, aspartate and glutamate metabolism; Glycine, serine and threonine metabolism; Valine, leucine and isoleucine biosynthesis; Taurine and hypotaurine metabolism; Glutathione metabolism; Pyruvate metabolism; Propanoate metabolism; Pantothenate and CoA biosynthesis; Terpenoid backbone biosynthesis; Sulfur metabolism
